Organism: Mixta gaviniae. Proteins placed by automatic annotation (unreviewed entries).

Sub-pathway: 2-hydroxy-3-oxobutyl phosphate from D-ribulose 5-phosphate
Step 1 of 1: 3,4-dihydroxy-2-butanone-4-phosphate synthase (EC 4.1.99.12). Genes: ribB (C2E15_17865, A0A2L0IJU7)
  D-ribulose 5-phosphate = (2S)-2-hydroxy-3-oxobutyl phosphate + formate + H(+) [RHEA:18457]

Sub-pathway: 5-amino-6-(D-ribitylamino)uracil from GTP
Step 1 of 4: GTP cyclohydrolase II (EC 3.5.4.25). Genes: C2E15_00885 (A0A1X1DIL5), ribA (C2E15_11260, A0A1X1E2Y6)
  GTP + 4 H2O = 2,5-diamino-6-hydroxy-4-(5-phosphoribosylamino)-pyrimidine + formate + 2 phosphate + 3 H(+) [RHEA:23704]
Step 2 of 4: diaminohydroxyphosphoribosylaminopyrimidine deaminase (EC 3.5.4.26); 5-amino-6-(5-phosphoribosylamino)uracil reductase (EC 1.1.1.193). Genes: C2E15_05775 (A0A2L0IDN4)
  2,5-diamino-6-hydroxy-4-(5-phosphoribosylamino)-pyrimidine + H2O + H(+) = 5-amino-6-(5-phospho-D-ribosylamino)uracil + NH4(+) [RHEA:21868]
  5-amino-6-(5-phospho-D-ribitylamino)uracil + NADP(+) = 5-amino-6-(5-phospho-D-ribosylamino)uracil + NADPH + H(+) [RHEA:17845]

Sub-pathway: riboflavin from 2-hydroxy-3-oxobutyl phosphate and 5-amino-6-(D-ribitylamino)uracil
Step 1 of 2: 6,7-dimethyl-8-ribityllumazine synthase (EC 2.5.1.78). Genes: ribH (C2E15_05780, A0A1X1CY85)
  (2S)-2-hydroxy-3-oxobutyl phosphate + 5-amino-6-(D-ribitylamino)uracil = 6,7-dimethyl-8-(1-D-ribityl)lumazine + phosphate + 2 H2O + H(+) [RHEA:26152]
Step 2 of 2: riboflavin synthase (EC 2.5.1.9). Genes: C2E15_09855 (A0A2L0IFH2)
  2 6,7-dimethyl-8-(1-D-ribityl)lumazine + H(+) = 5-amino-6-(D-ribitylamino)uracil + riboflavin [RHEA:20772]

Pathway: riboflavin biosynthesis (cofactor biosynthesis) in Mixta gaviniae.
